# Solute transport > carrier-mediated transport > BART superfamily > AEC family

Organism: Secale cereale
Source: MapMan bin assignment (PLAZA 5.0)

Solute transport > carrier-mediated transport > BART superfamily > AEC family > auxin efflux transporter (PIN) (13):
GWHGASIY008408, GWHGASIY016288, GWHGASIY019429, GWHGASIY020844, GWHGASIY027036, GWHGASIY027048, GWHGASIY027050, GWHGASIY027062, GWHGASIY028261, GWHGASIY033154, GWHGASIY038695, GWHGASIY041037, GWHGASIY043163

Solute transport > carrier-mediated transport > BART superfamily > AEC family > auxin transporter (PILS) (7):
- GWHGASIY016387
- GWHGASIY017500
- GWHGASIY019992
- GWHGASIY026865
- GWHGASIY027868
- GWHGASIY029810
- GWHGASIY035661

Identifier: 24.2.5.2
Parent bin: Solute transport > carrier-mediated transport > BART superfamily
Child terms with annotated genes: Solute transport > carrier-mediated transport > BART superfamily > AEC family > auxin efflux transporter (PIN) (13); Solute transport > carrier-mediated transport > BART superfamily > AEC family > auxin transporter (PILS) (7)
